Prion disease - Lemur catta (Ring-tailed lemur)
KEGG pathway lcat05020
Organism: Lemur catta (Ring-tailed lemur) (Eukaryotes > Animals > Mammals > Primates)
Projected from a reference pathway through KEGG orthologs, so not all of it need apply to this organism.
Class: Human Diseases > Neurodegenerative disease

Prion diseases, also termed transmissible spongiform encephalopathies (TSEs), are a group of fatal neurodegenerative diseases that affect humans and a number of other animal species. The etiology of these diseases is thought to be associated with the conversion of a normal protein, PrPC, into an infectious, pathogenic form, PrPSc. The conversion is induced by prion infections (for example, variant Creutzfeldt-Jakob disease (vCJD), iatrogenic CJD, Kuru), mutations (familial CJD, Gerstmann-Straussler-Scheinker syndrome, fatal familial insomnia (FFI)) or unknown factors (sporadic CJD (sCJD)), and is thought to occur after PrPC has reached the plasma membrane or is re-internalized for degradation. The PrPSc form shows greater protease resistance than PrPC and accumulates in affected individuals, often in the form of extracellular plaques. Pathways that may lead to neuronal death comprise oxidative stress, regulated activation of complement, ubiquitin-proteasome and endosomal-lysosomal systems, synaptic alterations and dendritic atrophy, corticosteroid response, and endoplasmic reticulum stress. In addition, the conformational transition could lead to the lost of a beneficial activity of the natively folded protein, PrPC.

Interactions and regulation (reference wiring, genes placed by orthology):
PRNP changes state to PRNP.
PRNP binds NCAM1/NCAM2 and LAMC1.
PRNP activates STIP1 and FYN.
PRNP indirectly activates SOD1.
PRNP indirectly inhibits BAX.
STIP1 activates 3',5'-Cyclic AMP.
3',5'-Cyclic AMP activates PRKACB/PRKACA.
PRNP binds HSPA5.
Calcium cation activates PPP3CC group (PPP3CC, PPP3CA, PPP3CB, PPP3R1, PPP3R2).
PPP3CC group activates BAD by dephosphorylation.
PRNP inhibits HSPA5.
PRNP indirectly activates RYR1/RYR2/RYR3 and ITPR1/ITPR2/ITPR3.
HSPA5 inhibits EIF2AK3.
EIF2AK3 activates EIF2S1.
EIF2S1 activates ATF4.
ATF4 induces expression of DDIT3.
123641788 [CASP12] activates CASP3.
PRNP inhibits CACNA1B group (CACNA1B, CACNA1C, CACNA1D, CACNA1F, CACNA1S).
PRNP inhibits the complex of PSMA6 group (PSMA6, PSMA2, PSMA4, PSMA8, PSMA7, PSMA5, PSMA1, PSMA3, PSMB6, PSMB7, PSMB3, PSMB2, PSMB5, PSMB1, PSMB4, 123624573 [PSMB6]) + PSMC2 group (PSMC2, PSMC1, PSMC4, PSMC6, PSMC3, PSMC5, PSMD2, PSMD1, PSMD3, PSMD9, PSMD12, PSMD11, PSMD6, PSMD7, PSMD13, PSMD4, PSMD14, PSMD8, ADRM1, SEM1).
APAF1 activates CASP9.
CASP9 activates CASP3.
123620171 [CYC] group (123620171 [CYC], 123638028 [CYC], 123638197 [CYC], 123639916 [CYC], 123643690 [CYC], 123645426 [CYC], 123647359 [CYC], 123650585 [CYC]) activates CASP9.
PRNP changes state to PRNP.
PRNP changes state to PRNP.
PRNP indirectly activates NOTCH1.
PRNP activates CAV1/CAV2/CAV3.
CAV1/CAV2/CAV3 activates FYN.
FYN activates PIK3CB group (PIK3CB, PIK3CA, PIK3CD, PIK3R2, PIK3R1, 123634187 [PIK3R1_2_3]).
PIK3CB group activates PRKCD.
PRKCD activates the complex of 123625377 [CYBA] + NCF1 + NCF2 + RAC1/RAC2 + NCF4.
The complex of 123625377 [CYBA] + NCF1 + NCF2 + RAC1/RAC2 + NCF4 activates MAPK1/MAPK3.
The complex of 123625377 [CYBA] + NCF1 + NCF2 + RAC1/RAC2 + NCF4 activates Hydrogen peroxide/Superoxide.
MAPK1/MAPK3 activates CREB1 group (CREB1, ATF2, ATF4, CREB3L3, CREB3L4, CREB3L1, CREB3, CREB3L2, ATF6B, 123647634 [CREB5]).
CREB1 group induces expression of EGR1.
EGR1 induces expression of CCL5.
PRNP activates GSK3B and CSNK2A1/CSNK2A2/CSNK2B.
CSNK2A1/CSNK2A2/CSNK2B inhibits KIF5A group (KIF5A, KIF5B, KIF5C, KLC3, KLC4, KLC2, KLC1) by phosphorylation.
GSK3B inhibits KIF5A group by phosphorylation.

Genes:
SDHA (123648345): succinate dehydrogenase [ubiquinone] flavoprotein subunit, mitochondrial isoform X1 [K00234; EC 1.3.5.1]
SDHB (123635928): succinate dehydrogenase [ubiquinone] iron-sulfur subunit, mitochondrial [K00235; EC 1.3.5.1]
SDHC (123635226): succinate dehydrogenase cytochrome b560 subunit, mitochondrial [K00236]
SDHD (123641691): succinate dehydrogenase [ubiquinone] cytochrome b small subunit, mitochondrial isoform X1 [K00237]
123624276: cytochrome b-c1 complex subunit Rieske, mitochondrial [K00411; EC 7.1.1.8]
CYTB (68929191): cytochrome b [K00412]
123644875: ubiquinol-cytochrome c reductase cytochrome c1 subunit [K00413]
123623309: cytochrome b-c1 complex subunit 1, mitochondrial [K00414]
123627044: cytochrome b-c1 complex subunit 2, mitochondrial-like [K00415]
123632466: cytochrome b-c1 complex subunit 2, mitochondrial [K00415]
123634180: ubiquinol-cytochrome c reductase subunit 6 [K00416]
123638078: ubiquinol-cytochrome c reductase subunit 6 [K00416]
123643576: ubiquinol-cytochrome c reductase subunit 7 [K00417]
123644528: ubiquinol-cytochrome c reductase subunit 7 [K00417]
123644587: ubiquinol-cytochrome c reductase subunit 7 [K00417]
123637759: ubiquinol-cytochrome c reductase subunit 8 [K00418]
123625824: ubiquinol-cytochrome c reductase subunit 9 [K00419]
123632873: ubiquinol-cytochrome c reductase subunit 10 [K00420]
PIK3CB (123629856): phosphatidylinositol 4,5-bisphosphate 3-kinase catalytic subunit beta isoform isoform X1 [K00922; EC 2.7.1.153]
PIK3CA (123630278): phosphatidylinositol 4,5-bisphosphate 3-kinase catalytic subunit alpha isoform [K00922; EC 2.7.1.153]
PIK3CD (123634506): phosphatidylinositol 4,5-bisphosphate 3-kinase catalytic subunit delta isoform [K00922; EC 2.7.1.153]
APAF1 (123639404): apoptotic protease-activating factor 1 isoform X1 [K02084]
ATP8 (68929185): ATP synthase F0 subunit 8 [K02125]
ATP6 (68929161): ATP synthase F0 subunit 6 [K02126]
123630171: F-type H+-transporting ATPase subunit b [K02127]
ATP5PB (123635033): ATP synthase F(0) complex subunit B1, mitochondrial isoform X1 [K02127]
ATP5MC1 (123620754): ATP synthase F(0) complex subunit C1, mitochondrial [K02128]
123624236: F-type H+-transporting ATPase subunit c [K02128]
ATP5MC2 (123639755): ATP synthase F(0) complex subunit C2, mitochondrial [K02128]
ATP5MC3 (123644027): ATP synthase F(0) complex subunit C3, mitochondrial [K02128]
ATP5PF (123630658): ATP synthase-coupling factor 6, mitochondrial [K02131]
ATP5F1A (123621881): ATP synthase subunit alpha, mitochondrial [K02132]
ATP5F1B (123639636): ATP synthase subunit beta, mitochondrial [K02133; EC 7.1.2.2]
ATP5F1D (123632845): ATP synthase subunit delta, mitochondrial [K02134]
ATP5F1E (123622325): ATP synthase subunit epsilon, mitochondrial [K02135]
123649962: F-type H+-transporting ATPase subunit epsilon [K02135]
ATP5F1C (123626873): ATP synthase subunit gamma, mitochondrial isoform X1 [K02136]
ATP5PO (123630707): ATP synthase subunit O, mitochondrial [K02137]
123621470: F-type H+-transporting ATPase subunit d [K02138]
ATP5PD (123650775): ATP synthase subunit d, mitochondrial [K02138]
BAD (123641429): bcl2-associated agonist of cell death isoform X1 [K02158]
BAX (123623846): apoptosis regulator BAX isoform X1 [K02159]
CASP3 (123638644): caspase-3 isoform X1 [K02187; EC 3.4.22.56]
COX1 (68929182): cytochrome c oxidase subunit I [K02256; EC 7.1.1.9]
COX2 (68929184): cytochrome c oxidase subunit II [K02261]
COX3 (68929162): cytochrome c oxidase subunit III [K02262]
123622847: cytochrome c oxidase subunit 4 [K02263]
123625340: cytochrome c oxidase subunit 4 [K02263]
123624463: cytochrome c oxidase subunit 5a [K02264]
123637222: cytochrome c oxidase subunit 5b [K02265]
123625931: cytochrome c oxidase subunit 6a [K02266]
123632685: cytochrome c oxidase subunit 6a [K02266]
123624466: cytochrome c oxidase subunit 6b [K02267]
123624699: cytochrome c oxidase subunit 6b [K02267]
123627957: cytochrome c oxidase subunit 6c [K02268]
123640204: cytochrome c oxidase subunit 6c [K02268]
123640642: cytochrome c oxidase subunit 6c [K02268]
123641584: cytochrome c oxidase subunit 6c [K02268]
123644332: cytochrome c oxidase subunit 6c [K02268]
123644675: cytochrome c oxidase subunit 6c [K02268]
123624433: cytochrome c oxidase subunit 7a [K02270]
123633005: cytochrome c oxidase subunit 7a [K02270]
COX7A2L (123636840): cytochrome c oxidase subunit 7a [K02270]
123621919: cytochrome c oxidase subunit 7b [K02271]
123624263: cytochrome c oxidase subunit 7b [K02271]
123647253: cytochrome c oxidase subunit 7c [K02272]
123648630: cytochrome c oxidase subunit 7c [K02272]
123641447: cytochrome c oxidase subunit 8 [K02273]
123645117: cytochrome c oxidase subunit 8 [K02273]
NOTCH1 (123646691): Notch 1 [K02599]
123634187: phosphatidylinositol 3-kinase regulatory subunit gamma [K02649]
PIK3R2 (123639706): phosphatidylinositol 3-kinase regulatory subunit beta [K02649]
PIK3R1 (123648578): phosphatidylinositol 3-kinase regulatory subunit alpha isoform X1 [K02649]
PSMA1 (123642474): proteasome subunit alpha type-1 [K02725; EC 3.4.25.1]
PSMA2 (123647466): proteasome subunit alpha type-2 [K02726; EC 3.4.25.1]
PSMA3 (123648626): proteasome subunit alpha type-3 [K02727; EC 3.4.25.1]
PSMA4 (123631926): proteasome subunit alpha type-4 [K02728; EC 3.4.25.1]
PSMA5 (123634994): proteasome subunit alpha type-5 [K02729; EC 3.4.25.1]
PSMA6 (123650135): proteasome subunit alpha type-6 [K02730; EC 3.4.25.1]
PSMA8 (123621547): proteasome subunit alpha-type 8 isoform X1 [K02731; EC 3.4.25.1]
PSMA7 (123622686): proteasome subunit alpha type-7 [K02731; EC 3.4.25.1]
PSMB1 (123633473): proteasome subunit beta type-1 [K02732; EC 3.4.25.1]
PSMB2 (123635781): proteasome subunit beta type-2 [K02734; EC 3.4.25.1]
PSMB3 (123620810): proteasome subunit beta type-3 [K02735; EC 3.4.25.1]
PSMB4 (123633975): proteasome subunit beta type-4 [K02736; EC 3.4.25.1]
PSMB5 (123620478): proteasome subunit beta type-5 [K02737; EC 3.4.25.1]
PSMB6 (123621235): proteasome subunit beta type-6 [K02738; EC 3.4.25.1]
123624573: proteasome subunit beta type-6-like [K02738; EC 3.4.25.1]
PSMB7 (123646300): proteasome subunit beta type-7 [K02739; EC 3.4.25.1]
PSMD2 (123630330): 26S proteasome non-ATPase regulatory subunit 2 [K03028]
PSMD4 (123633966): 26S proteasome non-ATPase regulatory subunit 4 isoform X1 [K03029]
PSMD14 (123643962): 26S proteasome non-ATPase regulatory subunit 14 [K03030]
PSMD8 (123624378): 26S proteasome non-ATPase regulatory subunit 8 [K03031]
PSMD1 (123643857): 26S proteasome non-ATPase regulatory subunit 1 [K03032]
PSMD3 (123620852): 26S proteasome non-ATPase regulatory subunit 3 [K03033]
PSMD12 (123650594): 26S proteasome non-ATPase regulatory subunit 12 [K03035]
PSMD11 (123620321): 26S proteasome non-ATPase regulatory subunit 11 [K03036]
PSMD6 (123623513): 26S proteasome non-ATPase regulatory subunit 6 [K03037]
PSMD7 (123625148): 26S proteasome non-ATPase regulatory subunit 7 [K03038]
PSMD13 (123642988): 26S proteasome non-ATPase regulatory subunit 13 [K03039]
PSMC2 (123647075): 26S proteasome regulatory subunit 7 [K03061]
PSMC1 (123645645): 26S proteasome regulatory subunit 4 [K03062]
PSMC4 (123624327): 26S proteasome regulatory subunit 6B [K03063]
PSMC6 (123649129): 26S proteasome regulatory subunit 10B [K03064]
PSMC3 (123642678): LOW QUALITY PROTEIN: 26S proteasome regulatory subunit 6A [K03065]
PSMC5 (123620597): 26S proteasome regulatory subunit 8 isoform X1 [K03066]
GSK3B (123630505): glycogen synthase kinase-3 beta isoform X1 [K03083; EC 2.7.11.26]
CSNK2A1 (123622878): casein kinase II subunit alpha [K03097; EC 2.7.11.1]
CSNK2A2 (123625262): casein kinase II subunit alpha' isoform X1 [K03097; EC 2.7.11.1]
CSNK2B (123631736): casein kinase II subunit beta [K03115]
TNF (123631724): tumor necrosis factor [K03156]
EIF2S1 (123647696): eukaryotic translation initiation factor 2 subunit 1 [K03237]
123631751: heat shock 70 kDa protein 1-like isoform X1 [K03283]
123631752: heat shock 70 kDa protein 1-like [K03283]
123631753: heat shock 70 kDa protein 1 [K03283]
HSPA8 (123641226): heat shock cognate 71 kDa protein [K03283]
123647169: LOW QUALITY PROTEIN: heat shock cognate 71 kDa protein-like [K03283]
123648561: heat shock cognate 71 kDa protein [K03283]
ND1 (68929174): NADH dehydrogenase subunit 1 [K03878; EC 7.1.1.2]
ND2 (68929177): NADH dehydrogenase subunit 2 [K03879; EC 7.1.1.2]
ND3 (68929186): NADH dehydrogenase subunit 3 [K03880; EC 7.1.1.2]
ND4 (68929165): NADH dehydrogenase subunit 4 [K03881; EC 7.1.1.2]
ND4L (68929187): NADH dehydrogenase subunit 4L [K03882; EC 7.1.1.2]
ND5 (68929190): NADH dehydrogenase subunit 5 [K03883; EC 7.1.1.2]
ND6 (68929167): NADH dehydrogenase subunit 6 [K03884; EC 7.1.1.2]
NDUFS1 (123644088): NADH-ubiquinone oxidoreductase 75 kDa subunit, mitochondrial [K03934; EC 7.1.1.2]
NDUFS2 (123635220): NADH dehydrogenase [ubiquinone] iron-sulfur protein 2, mitochondrial [K03935; EC 7.1.1.2]
NDUFS3 (123642684): NADH dehydrogenase [ubiquinone] iron-sulfur protein 3, mitochondrial [K03936; EC 7.1.1.2]
NDUFS4 (123648644): NADH dehydrogenase [ubiquinone] iron-sulfur protein 4, mitochondrial [K03937]
123631545: NADH dehydrogenase (ubiquinone) Fe-S protein 5 [K03938]
NDUFS5 (123635724): NADH dehydrogenase [ubiquinone] iron-sulfur protein 5 [K03938]
NDUFS6 (123648206): NADH dehydrogenase [ubiquinone] iron-sulfur protein 6, mitochondrial isoform X1 [K03939]
123626307: NADH dehydrogenase [ubiquinone] iron-sulfur protein 7, mitochondrial isoform X1 [K03940; EC 7.1.1.2]
NDUFS7 (123632797): NADH dehydrogenase [ubiquinone] iron-sulfur protein 7, mitochondrial isoform X1 [K03940; EC 7.1.1.2]
NDUFS8 (123642823): NADH dehydrogenase [ubiquinone] iron-sulfur protein 8, mitochondrial [K03941; EC 7.1.1.2]
NDUFV1 (123642832): NADH dehydrogenase [ubiquinone] flavoprotein 1, mitochondrial [K03942; EC 7.1.1.2]
NDUFV2 (123621509): NADH dehydrogenase [ubiquinone] flavoprotein 2, mitochondrial [K03943; EC 7.1.1.2]
NDUFV3 (123630777): NADH dehydrogenase [ubiquinone] flavoprotein 3, mitochondrial isoform X1 [K03944]
NDUFA1 (123628789): NADH dehydrogenase [ubiquinone] 1 alpha subcomplex subunit 1 [K03945]
123642737: NADH dehydrogenase (ubiquinone) 1 alpha subcomplex subunit 1 [K03945]
123646445: NADH dehydrogenase (ubiquinone) 1 alpha subcomplex subunit 1 [K03945]
NDUFA2 (123637866): NADH dehydrogenase [ubiquinone] 1 alpha subcomplex subunit 2 [K03946]
NDUFA3 (123624681): NADH dehydrogenase [ubiquinone] 1 alpha subcomplex subunit 3 [K03947]
123631742: NADH dehydrogenase (ubiquinone) 1 alpha subcomplex subunit 3 [K03947]
123621590: NADH dehydrogenase (ubiquinone) 1 alpha subcomplex subunit 4 [K03948]
123635659: NADH dehydrogenase (ubiquinone) 1 alpha subcomplex subunit 4 [K03948]
123638210: NADH dehydrogenase (ubiquinone) 1 alpha subcomplex subunit 4 [K03948]
COXFA4L2 (123639613): NADH dehydrogenase [ubiquinone] 1 alpha subcomplex subunit 4-like 2 [K03948]
COXFA4 (123647735): cytochrome c oxidase subunit NDUFA4 [K03948]
NDUFA5 (123647452): NADH dehydrogenase [ubiquinone] 1 alpha subcomplex subunit 5 [K03949]
NDUFA6 (123640284): NADH dehydrogenase [ubiquinone] 1 alpha subcomplex subunit 6 [K03950]
NDUFA7 (123635558): NADH dehydrogenase [ubiquinone] 1 alpha subcomplex subunit 7 isoform X1 [K03951]
NDUFA8 (123645738): NADH dehydrogenase [ubiquinone] 1 alpha subcomplex subunit 8 [K03952]
NDUFA9 (123640141): NADH dehydrogenase [ubiquinone] 1 alpha subcomplex subunit 9, mitochondrial [K03953]
NDUFA10 (123643524): NADH dehydrogenase [ubiquinone] 1 alpha subcomplex subunit 10, mitochondrial [K03954]
NDUFAB1 (123632485): acyl carrier protein, mitochondrial [K03955]
NDUFA11 (123636458): NADH dehydrogenase [ubiquinone] 1 alpha subcomplex subunit 11 [K03956]
123639645: NADH dehydrogenase (ubiquinone) 1 beta subcomplex subunit 1 [K03957]
NDUFB1 (123645245): NADH dehydrogenase [ubiquinone] 1 beta subcomplex subunit 1 isoform X1 [K03957]
NDUFB2 (123647646): NADH dehydrogenase [ubiquinone] 1 beta subcomplex subunit 2, mitochondrial [K03958]
NDUFB3 (123643900): NADH dehydrogenase [ubiquinone] 1 beta subcomplex subunit 3 [K03959]
123644357: NADH dehydrogenase (ubiquinone) 1 beta subcomplex subunit 3 [K03959]
NDUFB4 (123630502): NADH dehydrogenase [ubiquinone] 1 beta subcomplex subunit 4 [K03960]
123633420: NADH dehydrogenase (ubiquinone) 1 beta subcomplex subunit 4 [K03960]
NDUFB5 (123630288): NADH dehydrogenase [ubiquinone] 1 beta subcomplex subunit 5, mitochondrial [K03961]
NDUFB6 (123646230): NADH dehydrogenase [ubiquinone] 1 beta subcomplex subunit 6 [K03962]
123634125: NADH dehydrogenase (ubiquinone) 1 beta subcomplex subunit 7 [K03963]
123636997: NADH dehydrogenase (ubiquinone) 1 beta subcomplex subunit 7 [K03963]
123637869: NADH dehydrogenase (ubiquinone) 1 beta subcomplex subunit 7 [K03963]
NDUFB8 (123650126): NADH dehydrogenase [ubiquinone] 1 beta subcomplex subunit 8, mitochondrial isoform X1 [K03964]
NDUFB9 (123644439): NADH dehydrogenase [ubiquinone] 1 beta subcomplex subunit 9 [K03965]
NDUFB10 (123631474): NADH dehydrogenase [ubiquinone] 1 beta subcomplex subunit 10 [K03966]
NDUFC1 (123638560): NADH dehydrogenase [ubiquinone] 1 subunit C1, mitochondrial [K03967]
123642293: NADH dehydrogenase (ubiquinone) 1 subunit C2 [K03968]
C1QA (123634446): complement C1q subcomponent subunit A [K03986]
C1QB (123634443): complement C1q subcomponent subunit B [K03987]
C1QC (123634445): complement C1q subcomponent subunit C [K03988]
C5 (123646263): complement C5 isoform X1 [K03994]
C6 (123648659): complement component 6 [K03995]
C7 (123647958): complement component 7 [K03996]
C8A (123635596): complement component C8 alpha chain [K03997]
C8B (123635595): complement component C8 beta chain [K03998]
C9 (123648483): LOW QUALITY PROTEIN: complement component C9 [K04000]
PRKACB (123635476): cAMP-dependent protein kinase catalytic subunit beta isoform X1 [K04345; EC 2.7.11.11]
PRKACA (123637748): cAMP-dependent protein kinase catalytic subunit alpha isoform X1 [K04345; EC 2.7.11.11]
PPP3CC (123626515): serine/threonine-protein phosphatase 2B catalytic subunit gamma isoform isoform X1 [K04348; EC 3.1.3.16]
PPP3CA (123627290): serine/threonine-protein phosphatase 2B catalytic subunit alpha isoform isoform X1 [K04348; EC 3.1.3.16]
PPP3CB (123650296): serine/threonine-protein phosphatase 2B catalytic subunit beta isoform isoform X1 [K04348; EC 3.1.3.16]
MAPK1 (123626228): mitogen-activated protein kinase 1 [K04371; EC 2.7.11.24]
MAPK3 (123632778): mitogen-activated protein kinase 3 isoform X1 [K04371; EC 2.7.11.24]
ATF4 (123640339): cyclic AMP-dependent transcription factor ATF-4 [K04374]
IL1A (123636470): interleukin-1 alpha [K04383]
RAC1 (123631548): ras-related C3 botulinum toxin substrate 1 [K04392]
CASP9 (123635958): caspase-9 isoform X1 [K04399; EC 3.4.22.62]
MAPK9 (123621799): mitogen-activated protein kinase 9 isoform X1 [K04440; EC 2.7.11.24]
MAPK10 (123627295): mitogen-activated protein kinase 10 isoform X1 [K04440; EC 2.7.11.24]
MAPK8 (123650465): mitogen-activated protein kinase 8 isoform X1 [K04440; EC 2.7.11.24]
MAPK14 (123632869): mitogen-activated protein kinase 14 isoform X1 [K04441; EC 2.7.11.24]
MAPK13 (123632871): mitogen-activated protein kinase 13 [K04441; EC 2.7.11.24]
MAPK12 (123640770): mitogen-activated protein kinase 12 [K04441; EC 2.7.11.24]
MAPK11 (123640771): mitogen-activated protein kinase 11 isoform X1 [K04441; EC 2.7.11.24]
ATF2 (123643408): cyclic AMP-dependent transcription factor ATF-2 isoform X1 [K04450]
DDIT3 (123639606): DNA damage-inducible transcript 3 protein [K04452]
IL1B (123637166): interleukin-1 beta [K04519]
SOD1 (123630679): superoxide dismutase [Cu-Zn] [K04565; EC 1.15.1.1]
123641788: LOW QUALITY PROTEIN: inactive caspase-12-like [K04741; EC 3.4.22.-]
CACNA1B (123646347): voltage-dependent N-type calcium channel subunit alpha-1B isoform X1 [K04849]
CACNA1C (123640189): voltage-dependent L-type calcium channel subunit alpha-1C isoform X1 [K04850]
CACNA1D (123623167): voltage-dependent L-type calcium channel subunit alpha-1D [K04851]
CACNA1F (123628833): voltage-dependent L-type calcium channel subunit alpha-1F isoform X1 [K04853]
CACNA1S (123626819): voltage-dependent L-type calcium channel subunit alpha-1S [K04857]
ITPR1 (123623574): inositol 1,4,5-trisphosphate receptor type 1 isoform X1 [K04958]
ITPR2 (123639915): inositol 1,4,5-trisphosphate receptor type 2 isoform X1 [K04959]
ITPR3 (123632820): inositol 1,4,5-trisphosphate receptor type 3 isoform X1 [K04960]
RYR1 (123624371): ryanodine receptor 1 isoform X1 [K04961]
RYR2 (123627597): ryanodine receptor 2 isoform X1 [K04962]
RYR3 (123632875): ryanodine receptor 3 [K04963]
GRIN1 (123645581): glutamate receptor ionotropic, NMDA 1 [K05208]
GRIN2A (123632367): glutamate receptor ionotropic, NMDA 2A isoform X1 [K05209]
GRIN2B (123639979): glutamate receptor ionotropic, NMDA 2B [K05210]
GRIN2C (123650764): glutamate receptor ionotropic, NMDA 2C [K05211]
GRIN2D (123623873): glutamate receptor ionotropic, NMDA 2D [K05212]
GRIN3A (123645739): glutamate receptor ionotropic, NMDA 3A [K05213]
GRIN3B (123632440): glutamate receptor ionotropic, NMDA 3B [K05214]
IL6 (123646908): interleukin-6 [K05405]
PRNP (123622563): major prion protein [K05634]
LAMC1 (123627028): laminin subunit gamma-1 [K05635]
FYN (123633175): tyrosine-protein kinase Fyn isoform X1 [K05703; EC 2.7.10.2]
VDAC1 (123637772): voltage-dependent anion-selective channel protein 1 [K05862]
SLC25A6 (123628071): ADP/ATP translocase 3 [K05863]
SLC25A5 (123628780): ADP/ATP translocase 2 [K05863]
SLC25A31 (123637707): ADP/ATP translocase 4 [K05863]
SLC25A4 (123638639): ADP/ATP translocase 1 [K05863]
CREB1 (123644073): cyclic AMP-responsive element-binding protein 1 isoform X1 [K05870]
PRKCD (123623170): protein kinase C delta type isoform X1 [K06068; EC 2.7.11.13]
PPP3R1 (123636996): calcineurin subunit B type 1 [K06268]
PPP3R2 (123645740): calcineurin subunit B type 2 [K06268]
CAV1 (123647402): caveolin-1 isoform X1 [K06278]
NCAM1 (123641672): neural cell adhesion molecule 1 [K06491]
NCAM2 (123642603): neural cell adhesion molecule 2 isoform X1 [K06491]
ADRM1 (123622513): proteasomal ubiquitin receptor ADRM1 isoform X1 [K06691]
PSMD9 (123626088): 26S proteasome non-ATPase regulatory subunit 9 [K06693]
TUBAL3 (123623040): LOW QUALITY PROTEIN: tubulin alpha chain-like 3 [K07374]
123626156: tubulin alpha-3 chain isoform X1 [K07374]
123626246: tubulin alpha-3 chain-like [K07374]
123626964: tubulin alpha-8 chain-like [K07374]
TUBA8 (123640169): tubulin alpha-8 chain [K07374]
TUBA1C (123640420): tubulin alpha-1C chain [K07374]
123640422: tubulin alpha-1A chain [K07374]
123640424: tubulin alpha-1B chain [K07374]
TUBA4A (123643981): tubulin alpha-4A chain [K07374]
TUBB6 (123621824): tubulin beta-6 chain [K07375]
TUBB1 (123622324): tubulin beta-1 chain [K07375]
TUBB (123631697): tubulin beta chain [K07375]
TUBB4A (123635959): tubulin beta-4A chain [K07375]
TUBB2A (123638178): tubulin beta-2A chain [K07375]
123638179: tubulin beta-2B chain [K07375]
123638764: tubulin beta-1 chain-like [K07375]
TUBB4B (123645993): tubulin beta-4B chain [K07375]
RAC2 (123639294): ras-related C3 botulinum toxin substrate 2 isoform X1 [K07860]
123625377: cytochrome b-245 light chain isoform X1 [K08009]
NCF2 (123627031): neutrophil cytosol factor 2 [K08010]
NCF1 (123632639): neutrophil cytosol factor 1 [K08011]
NCF4 (123639303): neutrophil cytosol factor 4 isoform X1 [K08012]
123620171: cytochrome c [K08738]
123638028: cytochrome c [K08738]
123638197: cytochrome c [K08738]
123639916: cytochrome c [K08738]
123643690: cytochrome c [K08738]
123645426: cytochrome c [K08738]
123647359: cytochrome c [K08738]
123650585: cytochrome c [K08738]
EIF2AK3 (123637156): eukaryotic translation initiation factor 2-alpha kinase 3 isoform X1 [K08860; EC 2.7.11.1]
123647634: cyclic AMP-responsive element-binding protein 5 isoform X1 [K09047]
CREB3L3 (123633885): cyclic AMP-responsive element-binding protein 3-like protein 3 isoform X1 [K09048]
CREB3L4 (123634008): cyclic AMP-responsive element-binding protein 3-like protein 4 isoform X1 [K09048]
CREB3L1 (123642645): cyclic AMP-responsive element-binding protein 3-like protein 1 isoform X1 [K09048]
CREB3 (123646158): cyclic AMP-responsive element-binding protein 3 [K09048]
CREB3L2 (123647675): cyclic AMP-responsive element-binding protein 3-like protein 2 isoform X1 [K09048]
ATF6B (123631772): cyclic AMP-dependent transcription factor ATF-6 beta [K09049]
EGR1 (123637822): early growth response protein 1 [K09203]
HSPA5 (123646315): endoplasmic reticulum chaperone BiP [K09490; EC 5.6.1.10]
STIP1 (123641441): stress-induced-phosphoprotein 1 [K09553]
PPIF (123650352): peptidyl-prolyl cis-trans isomerase F, mitochondrial [K09565; EC 5.2.1.8]
KIF5A (123639600): kinesin heavy chain isoform X1 [K10396; EC 5.6.1.3]
KIF5B (123639891): kinesin-1 heavy chain [K10396; EC 5.6.1.3]
KIF5C (123643313): kinesin heavy chain [K10396; EC 5.6.1.3]
KLC3 (123623959): kinesin light chain 3 isoform X1 [K10407]
KLC4 (123631901): kinesin light chain 4 isoform X1 [K10407]
KLC2 (123642897): kinesin light chain 2 isoform X1 [K10407]
KLC1 (123643954): kinesin light chain 1 isoform X1 [K10407]
SEM1 (123646853): 26S proteasome complex subunit SEM1 isoform X1 [K10881]
NDUFB11 (123628649): NADH dehydrogenase [ubiquinone] 1 beta subcomplex subunit 11, mitochondrial [K11351]
NDUFA12 (123639435): NADH dehydrogenase [ubiquinone] 1 alpha subcomplex subunit 12 [K11352]
NDUFA13 (123638412): NADH dehydrogenase [ubiquinone] 1 alpha subcomplex subunit 13 [K11353]
CCL5 (123620350): C-C motif chemokine 5 [K12499]
CAV2 (123647403): caveolin-2 [K12958]
CAV3 (123623506): caveolin-3 [K12959]
VDAC2 (123650270): voltage-dependent anion-selective channel protein 2 [K15040]
VDAC3 (123626606): voltage-dependent anion-selective channel protein 3 isoform X1 [K15041]
MCU (123650367): calcium uniporter protein, mitochondrial [K20858]
